Organism: Spartinivicinus marinus. Proteins placed by automatic annotation (unreviewed entries).

Sub-pathway: succinate from succinyl-CoA (ligase route)
Step 1 of 1: succinate--CoA ligase (ADP-forming) (EC 6.2.1.5); succinate--CoA ligase (GDP-forming) (EC 6.2.1.4). Genes: sucC (H0A36_10605, A0A853HXI1), sucD (H0A36_10610, A0A853I9B5)
  succinate + ATP + CoA = succinyl-CoA + ADP + phosphate [RHEA:17661]
  GTP + succinate + CoA = succinyl-CoA + GDP + phosphate [RHEA:22120]

Sub-pathway: fumarate from succinate (eukaryal route)
Step 1 of 1: succinate dehydrogenase (EC 1.3.5.1). Genes: H0A36_10580 (A0A853IB40)
  a quinone + succinate = fumarate + a quinol [RHEA:40523]

Sub-pathway: (S)-malate from fumarate
Step 1 of 1: fumarate hydratase (EC 4.2.1.2). Genes: fumC (H0A36_04345, A0A853I6N7)
  (S)-malate = fumarate + H2O [RHEA:12460]

Sub-pathway: oxaloacetate from (S)-malate (quinone route)
Step 1 of 1: malate dehydrogenase (quinone) (EC 1.1.5.4). Genes: H0A36_09315 (A0A853I3X9)
  (S)-malate + a quinone = a quinol + oxaloacetate [RHEA:46012]

Sub-pathway: isocitrate from oxaloacetate
Step 1 of 2: citrate synthase (unknown stereospecificity) (EC 2.3.3.16); citrate (Si)-synthase (EC 2.3.3.1). Genes: gltA (H0A36_10565, A0A853I4H6)
  oxaloacetate + acetyl-CoA + H2O = citrate + CoA + H(+) [RHEA:16845]
Step 1 of 2: citrate synthase (unknown stereospecificity) (EC 2.3.3.16); citrate (Si)-synthase (EC 2.3.3.1); 2-methylcitrate synthase (EC 2.3.3.5). Genes: prpC (H0A36_01665, A0A853I642)
  oxaloacetate + acetyl-CoA + H2O = citrate + CoA + H(+) [RHEA:16845]
  propanoyl-CoA + oxaloacetate + H2O = (2S,3S)-2-methylcitrate + CoA + H(+) [RHEA:23780]
Step 2 of 2: aconitate hydratase (EC 4.2.1.3); 2-methylisocitrate dehydratase (EC 4.2.1.99). Genes: acnA (H0A36_07365, A0A853HZP7), acnB (H0A36_10975, A0A853I8Y8)
  citrate = D-threo-isocitrate [RHEA:10336]
  (2S,3R)-3-hydroxybutane-1,2,3-tricarboxylate = 2-methyl-cis-aconitate + H2O [RHEA:17941]

Not placed at a step:
Other members. Genes: sdhD (H0A36_10575, A0A853I8P5)

Pathway: tricarboxylic acid cycle (carbohydrate metabolism) in Spartinivicinus marinus.
